Organism: Brassica rapa
Source: MapMan bin assignment (PLAZA 5.0)

Genes assigned to this bin (2):
- BraA06t26722Z
- BraA02t08810Z

MapMan bin: Protein translocation > chloroplast > thylakoid membrane Tat translocation system > component Tha4
Identifier: 23.1.6.2
Parent bin: Protein translocation > chloroplast > thylakoid membrane Tat translocation system
